L-proline biosynthesis in Magnetospirillum molischianum DSM 120

Class: Amino-acid biosynthesis. Proteins placed by automatic annotation (unreviewed entries).

Sub-pathway: L-glutamate 5-semialdehyde from L-glutamate
Step 1 of 2: glutamate 5-kinase (EC 2.7.2.11). Genes: proB (PHAMO_320029, H8FUM2)
  L-glutamate + ATP = L-glutamyl 5-phosphate + ADP [RHEA:14877]
Step 2 of 2: glutamate-5-semialdehyde dehydrogenase (EC 1.2.1.41). Genes: proA (PHAMO_320028, H8FUM1)
  L-glutamate 5-semialdehyde + phosphate + NADP(+) = L-glutamyl 5-phosphate + NADPH + H(+) [RHEA:19541]

Sub-pathway: L-proline from L-glutamate 5-semialdehyde
Step 1 of 1: pyrroline-5-carboxylate reductase (EC 1.5.1.2). Genes: proC (PHAMO_280087, H8FT65)
  L-proline + NADP(+) = (S)-1-pyrroline-5-carboxylate + NADPH + 2 H(+) [RHEA:14109]
  L-proline + NAD(+) = (S)-1-pyrroline-5-carboxylate + NADH + 2 H(+) [RHEA:14105]
